Methylglyoxal Degradation III (SMP0529822)

Organism: Escherichia coli str. K-12 substr. MG1655
Category: Metabolite Pathway / Metabolic
Propagated by homology from SMP0002091

Summary
Methylglyoxal, also known as pyruvaldehyde, is a cytotoxic compound derived from pyruvic acid. In E. coli, there are at least eight pathways that are responsible for the detoxification of methylglyoxal. The first reaction in this pathway is the reversible reduction of pyruvaldehyde to hydroxyacetone, along with the cofactor NADPH, catalyzed by an uncharacterized protein encoded by the yghZ gene, now known to be L-glyceraldehyde 3-phosphate reductase. Following this, hydroxyacetone is oxidized into (S)-propane-1,2-diol by the glycerol dehydrogenase enzyme, using NAD as a cofactor. Finally, (S)-propane-1,2-diol is transported into the periplasmic space.

Genes in the diagram
soj, ICJKHHIM_00109

Compounds and other labels in the diagram
(S)-Propane-1,2-diol; Hydrogen Ion; Hydroxyacetone; L-Threonine; NAD; NADH; NADP; NADPH; Protein; Pyruvaldehyde